Organism: Oryza sativa Kitaake
Source: MapMan bin assignment (PLAZA 5.0)

Enoyl-CoA hydratase (1):
OsKitaake01g327100

Hydroxyacyl-CoA dehydrogenase (1):
OsKitaake01g430400

3-ketoacyl-CoA thiolase (2):
OsKitaake02g384100, OsKitaake10g119900

Acetyl-CoA carboxylase (2):
OsKitaake05g101700, OsKitaake10g071200

MapMan bin: Secondary metabolism > phenolics > flavonoid biosynthesis > polyketide/acetate pathway
Identifier: 9.2.2.1
Parent bin: Secondary metabolism > phenolics > flavonoid biosynthesis
Child terms with annotated genes: Secondary metabolism > phenolics > flavonoid biosynthesis > polyketide/acetate pathway > enoyl-CoA hydratase (ECH) (1); Secondary metabolism > phenolics > flavonoid biosynthesis > polyketide/acetate pathway > hydroxyacyl-CoA dehydrogenase (HCD) (1); Secondary metabolism > phenolics > flavonoid biosynthesis > polyketide/acetate pathway > 3-ketoacyl-CoA thiolase (KAT) (2); Secondary metabolism > phenolics > flavonoid biosynthesis > polyketide/acetate pathway > acetyl-CoA carboxylase (ACC) (2)
